(R,R)-butane-2,3-diol biosynthesis in Tetragenococcus halophilus subsp. halophilus

Class: Polyol metabolism. Proteins placed by automatic annotation (unreviewed entries).

Sub-pathway: (R,R)-butane-2,3-diol from pyruvate
Step 2 of 3: acetolactate decarboxylase (EC 4.1.1.5). Genes: aldB (TEHN7118_0710, A0A2H6CSG3)
  (2S)-2-acetolactate + H(+) = (R)-acetoin + CO2 [RHEA:21580]
